Organism: Oryza alta
Source: MapMan bin assignment (PLAZA 5.0)

Genes assigned to this bin (3):
- GWHGAZTO021047
- GWHGAZTO021458
- GWHGAZTO073069

MapMan bin: Redox homeostasis > thiol-based redox regulation > thioredoxin activities > plastidial thioredoxin (WCRKC)
Identifier: 10.4.3.9
Parent bin: Redox homeostasis > thiol-based redox regulation > thioredoxin activities
